Glycine, serine and threonine metabolism - Enterobacter sichuanensis
KEGG pathway esh00260
Organism: Enterobacter sichuanensis (Prokaryotes > Bacteria > Enterobacteria > Enterobacter)
Projected from a reference pathway through KEGG orthologs, so not all of it need apply to this organism.
Class: Metabolism > Amino acid metabolism

Serine is derived from 3-phospho-D-glycerate, an intermediate of glycolysis, and glycine is derived from serine. Threonine is an essential amino acid, which animals cannot synthesize. In bacteria and plants, threonine is derived from aspartate.

[Threonine biosynthesis, aspartate => homoserine => threonine (module M00018, complete in this genome)]
1) L-Aspartate => 4-Phospho-L-aspartate. ATP + L-Aspartate <=> ADP + 4-Phospho-L-aspartate (R00480, EC 2.7.2.4). Catalysed by aspartate kinase: C1N69_01250; bifunctional aspartokinase / homoserine dehydrogenase 1: C1N69_03185; bifunctional aspartokinase / homoserine dehydrogenase 2: metL (C1N69_22455).
2) 4-Phospho-L-aspartate => L-Aspartate 4-semialdehyde. L-Aspartate 4-semialdehyde + Orthophosphate + NADP+ <=> 4-Phospho-L-aspartate + NADPH + H+ (R02291, EC 1.2.1.11). Catalysed by aspartate-semialdehyde dehydrogenase: asd (C1N69_21530).
3) L-Aspartate 4-semialdehyde <=> L-Homoserine. L-Homoserine + NAD+ <=> L-Aspartate 4-semialdehyde + NADH + H+ (R01773, EC 1.1.1.3). Catalysed by bifunctional aspartokinase / homoserine dehydrogenase 1: C1N69_03185; bifunctional aspartokinase / homoserine dehydrogenase 2: metL. Alternatively: L-Homoserine + NADP+ <=> L-Aspartate 4-semialdehyde + NADPH + H+ (R01775, EC 1.1.1.3). Catalysed by bifunctional aspartokinase / homoserine dehydrogenase 1: C1N69_03185; bifunctional aspartokinase / homoserine dehydrogenase 2: metL.
4) L-Homoserine => O-Phospho-L-homoserine. ATP + L-Homoserine <=> ADP + O-Phospho-L-homoserine (R01771, EC 2.7.1.39). Catalysed by homoserine kinase: C1N69_03190.
5) O-Phospho-L-homoserine => L-Threonine. O-Phospho-L-homoserine + H2O <=> L-Threonine + Orthophosphate (R01466, EC 4.2.3.1). Catalysed by threonine synthase: C1N69_03195.

[Serine biosynthesis, glycerate-3P => serine (module M00020, complete in this genome)]
1) 3-Phospho-D-glycerate <=> 3-Phosphonooxypyruvate. 3-Phospho-D-glycerate + NAD+ <=> 3-Phosphonooxypyruvate + NADH + H+ (R01513, EC 1.1.1.95). Catalysed by D-3-phosphoglycerate dehydrogenase / 2-oxoglutarate reductase: C1N69_18860.
2) 3-Phosphonooxypyruvate <=> O-Phospho-L-serine. O-Phospho-L-serine + 2-Oxoglutarate <=> 3-Phosphonooxypyruvate + L-Glutamate (R04173, EC 2.6.1.52). Catalysed by phosphoserine aminotransferase: C1N69_07490.
3) O-Phospho-L-serine => L-Serine. O-Phospho-L-serine + H2O <=> L-Serine + Orthophosphate (R00582, EC 3.1.3.3). Catalysed by phosphoserine phosphatase: serB (C1N69_03100).

[Betaine biosynthesis, choline => betaine (module M00555, complete in this genome)]
1) Choline => Betaine aldehyde. Choline + Acceptor <=> Betaine aldehyde + Reduced acceptor (R01025, EC 1.1.99.1). Catalysed by choline dehydrogenase: betA (C1N69_05755).
2) Betaine aldehyde => Betaine. Betaine aldehyde + NAD+ + H2O <=> Betaine + NADH + 2 H+ (R02565, EC 1.2.1.8). Catalysed by betaine-aldehyde dehydrogenase: C1N69_05760. Alternatively: Betaine aldehyde + NADP+ + H2O <=> Betaine + NADPH + 2 H+ (R02566, EC 1.2.1.8). Catalysed by betaine-aldehyde dehydrogenase: C1N69_05760.

[Glycine cleavage system (module M00621, complete in this genome)]
1) Glycine + Lipoylprotein <=> [Protein]-S8-aminomethyldihydrolipoyllysine + CO2 (R03425, EC 1.4.4.2). Catalysed by glycine cleavage system P protein (glycine dehydrogenase): C1N69_18805.
2) [Protein]-S8-aminomethyldihydrolipoyllysine + Tetrahydrofolate <=> Dihydrolipoylprotein + 5,10-Methylenetetrahydrofolate + Ammonia (R04125, EC 2.1.2.10). Catalysed by glycine cleavage system T protein (aminomethyltransferase): gcvT (C1N69_18815).
3) Dihydrolipoylprotein => Lipoylprotein. Dihydrolipoylprotein + NAD+ <=> Lipoylprotein + NADH + H+ (R03815, EC 1.8.1.4). Catalysed by dihydrolipoyl dehydrogenase: lpdA (C1N69_03675).
4) From the substrate of step 2: Glycine + Tetrahydrofolate => Ammonia + 5,10-Methylenetetrahydrofolate. Glycine + Tetrahydrofolate + NAD+ <=> 5,10-Methylenetetrahydrofolate + Ammonia + CO2 + NADH + H+ (R01221, EC 1.4.1.27). Catalysed by glycine cleavage system P protein (glycine dehydrogenase): C1N69_18805; dihydrolipoyl dehydrogenase: lpdA; glycine cleavage system T protein (aminomethyltransferase): gcvT; glycine cleavage system H protein: gcvH (C1N69_18810).

[Cysteine biosynthesis, homocysteine + serine => cysteine (module M00338, complete in this genome)]
1) L-Serine + L-Homocysteine => L-Cystathionine. L-Serine + L-Homocysteine <=> L-Cystathionine + H2O (R01290, EC 4.2.1.22). Catalysed by cystathionine beta-synthase: C1N69_09620.
2) L-Cystathionine <=> L-Cysteine. L-Cystathionine + H2O <=> L-Cysteine + Ammonia + 2-Oxobutanoate (R01001, EC 4.4.1.1). Catalysed by cystathionine gamma-lyase: C1N69_09615.

[Further reactions]
* L-Aspartate 4-semialdehyde => L-2,4-Diaminobutanoate. L-Glutamate + L-Aspartate 4-semialdehyde <=> 2-Oxoglutarate + L-2,4-Diaminobutanoate (R06977, EC 2.6.1.76). Catalysed by diaminobutyrate-2-oxoglutarate transaminase: C1N69_15210.
* Glycine <=> L-Serine. 5,10-Methylenetetrahydrofolate + Glycine + H2O <=> Tetrahydrofolate + L-Serine (R00945, EC 2.1.2.1). Catalysed by glycine hydroxymethyltransferase: C1N69_16960.
* L-Serine => Pyruvate. L-Serine <=> Pyruvate + Ammonia (R00220, EC 4.3.1.17, 4.3.1.19). Catalysed by L-serine dehydratase: C1N69_13540, C1N69_18390; threonine dehydratase: C1N69_20055, ilvA (C1N69_22280).
* L-2,4-Diaminobutanoate => 1,3-Diaminopropane. L-2,4-Diaminobutanoate <=> 1,3-Diaminopropane + CO2 (R07650, EC 4.1.1.86). Catalysed by L-2,4-diaminobutyrate decarboxylase: C1N69_15215.
* L-Threonine <=> Glycine. L-Threonine <=> Glycine + Acetaldehyde (R00751, EC 4.1.2.48). Catalysed by threonine aldolase: C1N69_07305.
* Glycine <=> L-2-Amino-3-oxobutanoic acid. Acetyl-CoA + Glycine <=> CoA + L-2-Amino-3-oxobutanoic acid (R00371, EC 2.3.1.29). Catalysed by glycine C-acetyltransferase: kbl (C1N69_00580).
* Aminoacetone => Methylglyoxal. Aminoacetone + H2O + Oxygen <=> Methylglyoxal + Ammonia + Hydrogen peroxide (R02529, EC 1.4.3.21). Catalysed by primary-amine oxidase: C1N69_10505.
* Glycine <=> L-Allothreonine. L-Allothreonine <=> Glycine + Acetaldehyde (R06171, EC 4.1.2.48). Catalysed by threonine aldolase: C1N69_07305.
* L-Allothreonine => L-2-Amino-3-oxobutanoic acid. L-Allothreonine + NADP+ <=> L-2-Amino-3-oxobutanoic acid + NADPH + H+ (R10851, EC 1.1.1.381). Catalysed by 3-hydroxy acid dehydrogenase / malonic semialdehyde reductase: C1N69_10440.
* L-Threonine => 2-Oxobutanoate. L-Threonine <=> 2-Oxobutanoate + Ammonia (R00996, EC 4.3.1.19). Catalysed by threonine dehydratase: C1N69_20055, ilvA.
* L-Threonine => L-2-Amino-3-oxobutanoic acid. L-Threonine + NAD+ <=> L-2-Amino-3-oxobutanoic acid + NADH + H+ (R01465, EC 1.1.1.103). Catalysed by threonine 3-dehydrogenase: C1N69_00585.
* L-Serine <=> D-Serine (R00589, EC 5.1.1.10). Catalysed by amino-acid racemase: C1N69_18595.
* D-Serine <=> Pyruvate. D-Serine <=> Pyruvate + Ammonia (R00221, EC 4.3.1.18). Catalysed by D-serine dehydratase: dsdA (C1N69_00115).
* L-Serine => L-Cysteine. L-Serine + Hydrogen sulfide <=> L-Cysteine + H2O (R00891, EC 4.2.1.22). Catalysed by cystathionine beta-synthase: C1N69_09620.
* L-Serine => Phosphatidylserine. CDP-diacylglycerol + L-Serine <=> CMP + Phosphatidylserine (R01800, EC 2.7.8.8). Catalysed by CDP-diacylglycerol---serine O-phosphatidyltransferase: C1N69_17145.
* L-Serine => L-Tryptophan. L-Serine + Indoleglycerol phosphate <=> L-Tryptophan + D-Glyceraldehyde 3-phosphate + H2O (R02722, EC 4.2.1.20). Catalysed by tryptophan synthase alpha chain: C1N69_12585; tryptophan synthase beta chain: trpB (C1N69_12580).
* D-Glycerate <=> Hydroxypyruvate. D-Glycerate + NAD+ <=> Hydroxypyruvate + NADH + H+ (R01388, EC 1.1.1.81). Catalysed by glyoxylate/hydroxypyruvate/2-ketogluconate reductase: C1N69_00885; glyoxylate/hydroxypyruvate reductase: C1N69_08410.
* D-Glycerate <=> Hydroxypyruvate. D-Glycerate + NADP+ <=> Hydroxypyruvate + NADPH + H+ (R01392, EC 1.1.1.79, 1.1.1.81). Catalysed by glyoxylate/hydroxypyruvate/2-ketogluconate reductase: C1N69_00885; glyoxylate/hydroxypyruvate reductase: C1N69_08410.
* D-Glycerate => 2-Phospho-D-glycerate. D-Glycerate + ATP <=> 2-Phospho-D-glycerate + ADP (R08572, EC 2.7.1.165). Catalysed by glycerate 2-kinase: C1N69_18325.
* 2-Phospho-D-glycerate <=> 3-Phospho-D-glycerate (R01518, EC 5.4.2.11, 5.4.2.12). Catalysed by 2,3-bisphosphoglycerate-dependent phosphoglycerate mutase: C1N69_06535; 2,3-bisphosphoglycerate-independent phosphoglycerate mutase: C1N69_00605; 2,3-bisphosphoglycerate-dependent phosphoglycerate mutase: C1N69_03150.

[Compounds on the reference map, across all species]
CO2; Ammonia; Pyruvate; Glycine; Glyoxylate; L-Aspartate; L-Serine; L-Tryptophan; L-Cysteine; Tetrahydrofolate; 2-Oxobutanoate; Choline; 5,10-Methylenetetrahydrofolate; Hydroxypyruvate; L-Threonine; 3-Phospho-D-glycerate; Sarcosine; D-Glycerate; L-Homoserine; Creatine; 5-Aminolevulinate; L-Aspartate 4-semialdehyde; Methylglyoxal; Betaine aldehyde; Guanidinoacetate; 2-Phospho-D-glycerate; Betaine; D-Serine; 1,3-Diaminopropane; O-Phospho-L-serine; N,N-Dimethylglycine; O-Phospho-L-homoserine; [Protein]-S8-aminomethyldihydrolipoyllysine; Aminoacetone; Lipoylprotein; L-Cystathionine; Phosphatidylserine; Dihydrolipoylprotein; 4-Phospho-L-aspartate; (R)-1-Aminopropan-2-ol; 3-Phosphonooxypyruvate; L-2,4-Diaminobutanoate; L-2-Amino-3-oxobutanoic acid; L-Allothreonine; Ectoine; N(gamma)-Acetyldiaminobutyrate; 5-Hydroxyectoine; N(alpha)-Acetyl-L-2,4-diaminobutyrate; (2S,3S)-2-Acetamido-3-hydroxy-4-aminobutyrate; 4-Amino-L-allothreonine

[Modules complete in this genome]
* Serine biosynthesis, glycerate-3P => serine (M00020)
* Cysteine biosynthesis, homocysteine + serine => cysteine (M00338)
* Threonine biosynthesis, aspartate => homoserine => threonine (M00018)
* Betaine biosynthesis, choline => betaine (M00555)
* Glycine cleavage system (M00621)

[Related pathways]
* Glycolysis / Gluconeogenesis; Citrate cycle (TCA cycle); Purine metabolism; Alanine, aspartate and glutamate metabolism; Cysteine and methionine metabolism; Valine, leucine and isoleucine biosynthesis; Lysine biosynthesis; Arginine and proline metabolism; Cyanoamino acid metabolism; D-Amino acid metabolism; Glycerophospholipid metabolism; Sphingolipid metabolism; Pyruvate metabolism; Glyoxylate and dicarboxylate metabolism; Propanoate metabolism; Methane metabolism; Porphyrin metabolism; Sulfur metabolism
